16bestgem Scytosiphon promiscuus MALE: pyruvate fermentation to propanoate I
Organism: Scytosiphon promiscuus
4 reactions and 30 genes.

- (S)-malate ⇌ fumarate + H2O in the cytosol. (S)-Malate hydro-lyase, encoded by (S_promiscuus_M_contig38_11667_1) or (S_promiscuus_M_contig3_9475_1) or (S_promiscuus_M_contig25_7279_1) or (S_promiscuus_M_contig49_14146_1) or (S_promiscuus_M_contig107_1333_1 and S_promiscuus_M_contig25_7280_1 and S_promiscuus_M_contig25_7277_1 and S_promiscuus_M_contig25_7276_1 and S_promiscuus_M_contig14_2712_1 and S_promiscuus_M_contig107_1329_1) or (S_promiscuus_M_contig107_1333_1 and S_promiscuus_M_contig25_7280_1 and S_promiscuus_M_contig25_7277_1 and S_promiscuus_M_contig25_7276_1 and S_promiscuus_M_contig14_2712_1 and S_promiscuus_M_contig107_1329_1 and S_promiscuus_M_contig25_7279_1).
- a menaquinol + fumarate ⇌ a menaquinone + succinate in the cytosol. FRD, encoded by (S_promiscuus_M_contig26_7677_1) or (S_promiscuus_M_contig60_16627_1) or (S_promiscuus_M_contig19_4366_1) or (S_promiscuus_M_contig20_5968_1) or (S_promiscuus_M_contig13_2609_1).
- (S)-malate + NAD+ ⇌ oxaloacetate + NADH + H+ in the cytosol. (S)-malate:NAD+ oxidoreductase, encoded by (S_promiscuus_M_contig9_18647_1) or (S_promiscuus_M_contig7_17309_1 and S_promiscuus_M_contig17_3836_1) or (S_promiscuus_M_contig7_17443_1) or (S_promiscuus_M_contig9_19115_1) or (S_promiscuus_M_contig17_3836_1) or (S_promiscuus_M_contig7_17309_1) or (S_promiscuus_M_contig21_6084_1).
- (R)-methylmalonyl-CoA ⇌ succinyl-CoA in the cytosol. (R)-2-Methyl-3-oxopropanoyl-CoA CoA-carbonylmutase, encoded by (S_promiscuus_M_contig5_14602_1) or (S_promiscuus_M_contig39_11844_1) or (S_promiscuus_M_contig4_12003_1) or (S_promiscuus_M_contig3_9213_1) or (S_promiscuus_M_contig4_12672_1) or (S_promiscuus_M_contig28_8323_1) or (S_promiscuus_M_contig40_12812_1) or (S_promiscuus_M_contig2_5118_1) or (S_promiscuus_M_contig44_13530_1).

Genes: S_promiscuus_M_contig38_11667_1, S_promiscuus_M_contig3_9475_1, S_promiscuus_M_contig25_7279_1, S_promiscuus_M_contig49_14146_1, S_promiscuus_M_contig107_1333_1, S_promiscuus_M_contig25_7280_1, S_promiscuus_M_contig25_7277_1, S_promiscuus_M_contig25_7276_1, S_promiscuus_M_contig14_2712_1, S_promiscuus_M_contig107_1329_1, S_promiscuus_M_contig9_18647_1, S_promiscuus_M_contig7_17309_1, S_promiscuus_M_contig17_3836_1, S_promiscuus_M_contig7_17443_1, S_promiscuus_M_contig9_19115_1, S_promiscuus_M_contig21_6084_1, S_promiscuus_M_contig5_14602_1, S_promiscuus_M_contig39_11844_1, S_promiscuus_M_contig4_12003_1, S_promiscuus_M_contig3_9213_1, S_promiscuus_M_contig4_12672_1, S_promiscuus_M_contig28_8323_1, S_promiscuus_M_contig40_12812_1, S_promiscuus_M_contig2_5118_1, S_promiscuus_M_contig44_13530_1, S_promiscuus_M_contig26_7677_1, S_promiscuus_M_contig60_16627_1, S_promiscuus_M_contig19_4366_1, S_promiscuus_M_contig20_5968_1, S_promiscuus_M_contig13_2609_1